5-phospho-alpha-D-ribose 1-diphosphate biosynthesis in Corynebacterium testudinoris

Class: Metabolic intermediate biosynthesis. Proteins placed by automatic annotation (unreviewed entries).

Sub-pathway: 5-phospho-alpha-D-ribose 1-diphosphate from D-ribose 5-phosphate (route I)
Step 1 of 1: ribose-phosphate diphosphokinase (EC 2.7.6.1). Genes: prs (CTEST_04165, A0A0G3HAW2)
  D-ribose 5-phosphate + ATP = 5-phospho-alpha-D-ribose 1-diphosphate + AMP + H(+) [RHEA:15609]
